A KEGG organism pathway
Organism: Roseibium aggregatum (Prokaryotes > Bacteria > Alphaproteobacteria > Roseibium)
Genes are placed on KEGG's reference pathway by orthology. The organism may not use every step.

[Reaction sequence 1]
1) Phosphoenolpyruvate + D-Erythrose 4-phosphate => 2-Dehydro-3-deoxy-D-arabino-heptonate 7-phosphate. Phosphoenolpyruvate + D-Erythrose 4-phosphate + H2O <=> 2-Dehydro-3-deoxy-D-arabino-heptonate 7-phosphate + Orthophosphate (R01826, EC 2.5.1.54). Catalysed by 3-deoxy-7-phosphoheptulonate synthase: QUB73_18315.
2) 2-Dehydro-3-deoxy-D-arabino-heptonate 7-phosphate => 3-Dehydroquinate. 2-Dehydro-3-deoxy-D-arabino-heptonate 7-phosphate <=> 3-Dehydroquinate + Orthophosphate (R03083, EC 4.2.3.4). Catalysed by 3-dehydroquinate synthase: aroB (QUB73_03535).
3) 3-Dehydroquinate <=> 3-Dehydroshikimate. 3-Dehydroquinate <=> 3-Dehydroshikimate + H2O (R03084, EC 4.2.1.10). Catalysed by 3-dehydroquinate dehydratase II: aroQ (QUB73_21895).
4) 3-Dehydroshikimate <=> Shikimate. Shikimate + NADP+ <=> 3-Dehydroshikimate + NADPH + H+ (R02413, EC 1.1.1.25). Catalysed by shikimate dehydrogenase: QUB73_01760.
5) Shikimate => Shikimate 3-phosphate. ATP + Shikimate <=> ADP + Shikimate 3-phosphate (R02412, EC 2.7.1.71). Catalysed by shikimate kinase: QUB73_03530.
6) Shikimate 3-phosphate <=> 5-O-(1-Carboxyvinyl)-3-phosphoshikimate. Phosphoenolpyruvate + Shikimate 3-phosphate <=> Orthophosphate + 5-O-(1-Carboxyvinyl)-3-phosphoshikimate (R03460, EC 2.5.1.19). Catalysed by 3-phosphoshikimate 1-carboxyvinyltransferase: aroA (QUB73_25650).
7) 5-O-(1-Carboxyvinyl)-3-phosphoshikimate => Chorismate. 5-O-(1-Carboxyvinyl)-3-phosphoshikimate <=> Chorismate + Orthophosphate (R01714, EC 4.2.3.5). Catalysed by chorismate synthase: aroC (QUB73_22600).

[Reaction sequence 2]
1) Chorismate => Anthranilate. Chorismate + Ammonia <=> Anthranilate + Pyruvate + H2O (R00985, EC 4.1.3.27). Catalysed by anthranilate synthase: QUB73_17445. Alternatively: Chorismate + L-Glutamine <=> Anthranilate + Pyruvate + L-Glutamate (R00986, EC 4.1.3.27). Catalysed by anthranilate synthase: QUB73_17445.
2) Anthranilate <=> N-(5-Phospho-D-ribosyl)anthranilate. N-(5-Phospho-D-ribosyl)anthranilate + Diphosphate <=> Anthranilate + 5-Phospho-alpha-D-ribose 1-diphosphate (R01073, EC 2.4.2.18). Catalysed by anthranilate phosphoribosyltransferase: trpD (QUB73_14995).
3) N-(5-Phospho-D-ribosyl)anthranilate <=> 1-(2-Carboxyphenylamino)-1-deoxy-D-ribulose 5-phosphate (R03509, EC 5.3.1.24). Catalysed by phosphoribosylanthranilate isomerase: QUB73_01675.
4) 1-(2-Carboxyphenylamino)-1-deoxy-D-ribulose 5-phosphate <=> Indoleglycerol phosphate. 1-(2-Carboxyphenylamino)-1-deoxy-D-ribulose 5-phosphate <=> Indoleglycerol phosphate + CO2 + H2O (R03508, EC 4.1.1.48). Catalysed by indole-3-glycerol phosphate synthase: trpC (QUB73_14990).
5) Indoleglycerol phosphate <=> L-Tryptophan. L-Serine + Indoleglycerol phosphate <=> L-Tryptophan + D-Glyceraldehyde 3-phosphate + H2O (R02722, EC 4.2.1.20). Catalysed by tryptophan synthase alpha chain: trpA (QUB73_01645); tryptophan synthase beta chain: trpB (QUB73_01670).

[Reaction sequence 3]
1) Chorismate <=> Prephenate (R01715, EC 5.4.99.5). Catalysed by chorismate mutase: QUB73_01885; chorismate mutase: aroQ (QUB73_11390).
2) Prephenate => Phenylpyruvate. Prephenate <=> Phenylpyruvate + H2O + CO2 (R01373, EC 4.2.1.51). Catalysed by prephenate dehydratase: QUB73_26210.
3) Phenylpyruvate <=> L-Phenylalanine. L-Phenylalanine + 2-Oxoglutarate <=> Phenylpyruvate + L-Glutamate (R00694, EC 2.6.1.1, 2.6.1.9). Catalysed by aspartate aminotransferase: QUB73_02855, QUB73_08900; histidinol-phosphate aminotransferase: hisC (QUB73_01300), hisC (QUB73_02395).

[Further reactions]
  Prephenate <=> 3-(4-Hydroxyphenyl)pyruvate. Prephenate + NAD+ <=> 3-(4-Hydroxyphenyl)pyruvate + CO2 + NADH + H+ (R01728, EC 1.3.1.12). Catalysed by cyclohexadieny/prephenate dehydrogenase: QUB73_02400.
  3-(4-Hydroxyphenyl)pyruvate <=> L-Tyrosine. L-Tyrosine + 2-Oxoglutarate <=> 3-(4-Hydroxyphenyl)pyruvate + L-Glutamate (R00734, EC 2.6.1.1, 2.6.1.9). Catalysed by aspartate aminotransferase: QUB73_02855, QUB73_08900; histidinol-phosphate aminotransferase: hisC.
  L-Arogenate => L-Tyrosine. L-Arogenate + NAD+ <=> L-Tyrosine + CO2 + NADH + H+ (R00732, EC 1.3.1.43). Catalysed by cyclohexadieny/prephenate dehydrogenase: QUB73_02400.
  L-Arogenate => L-Phenylalanine. L-Arogenate <=> L-Phenylalanine + H2O + CO2 (R00691, EC 4.2.1.51). Catalysed by prephenate dehydratase: QUB73_26210.
  3-Dehydroshikimate => 3,4-Dihydroxybenzoate. 3-Dehydroshikimate <=> 3,4-Dihydroxybenzoate + H2O (R01627, EC 4.2.1.118). Catalysed by 3-dehydroshikimate dehydratase: QUB73_09120.
  Shikimate <=> 3-Dehydroshikimate. Shikimate + NAD+ <=> 3-Dehydroshikimate + NADH + H+ (R06847, EC 1.1.1.24). Catalysed by quinate/shikimate dehydrogenase (NAD+): QUB73_09140.
  Indoleglycerol phosphate <=> Indole. Indoleglycerol phosphate <=> Indole + D-Glyceraldehyde 3-phosphate (R02340, EC 4.2.1.20). Catalysed by tryptophan synthase alpha chain: trpA; tryptophan synthase beta chain: trpB.
  Indole => L-Tryptophan. L-Serine + Indole <=> L-Tryptophan + H2O (R00674, EC 4.2.1.20). Catalysed by tryptophan synthase alpha chain: trpA; tryptophan synthase beta chain: trpB.
  Quinate <=> 3-Dehydroquinate. Quinate + NAD+ <=> 3-Dehydroquinate + NADH + H+ (R01872, EC 1.1.1.24). Catalysed by quinate/shikimate dehydrogenase (NAD+): QUB73_09140.

Name of this pathway: Phenylalanine, tyrosine and tryptophan biosynthesis - Roseibium aggregatum
KEGG pathway ragg00400
Class: Metabolism > Amino acid metabolism

[Modules complete in this genome]
  Shikimate pathway, phosphoenolpyruvate + erythrose-4P => chorismate (M00022)
  Tryptophan biosynthesis, chorismate => tryptophan (M00023)
